One subsystem of Roseitalea-porphyridii (paromita98/RECONSTRUCTION-OF-GENOME-SCALE-METABOLIC-MODEL), a genome-scale metabolic model of Roseitalea porphyridii: 3 reactions and 1 gene.

- NADP + 5-10-Methylenetetrahydrofolate <-> NADPH + 5-10-Methenyltetrahydrofolate in the cytosol. 5,10-methylenetetrahydrofolate:NADP+ oxidoreductase (EC 1.5.1.5), encoded by NZ_CP036532_1_564669_565547. KEGG R01220; MetaNetX MNXR101749.
- H2O + 5-10-Methenyltetrahydrofolate <-> H+ + 10-Formyltetrahydrofolate in the cytosol. 5,10-Methenyltetrahydrofolate 5-hydrolase(decyclizing) (EC 3.5.4.9), encoded by NZ_CP036532_1_564669_565547. KEGG R01655; MetaNetX MNXR101748.
- H2O + 10-Formyltetrahydrofolate -> H+ + Formate + Tetrahydrofolate in the cytosol. 10-Formyltetrahydrofolate amidohydrolase (EC 3.5.1.10), no gene assigned. KEGG R00944; MetaNetX MNXR99669.

Subsystem: formaldehyde oxidation VII (THF pathway)